S-adenosylmethioninamine biosynthesis in Neobacillus massiliamazoniensis

Class: Amine and polyamine biosynthesis. Proteins placed by automatic annotation (unreviewed entries).

Sub-pathway: S-adenosylmethioninamine from S-adenosyl-L-methionine
Step 1 of 1: adenosylmethionine decarboxylase (EC 4.1.1.50). Genes: speD (BN000_04388, A0A0U1P280), speD (BN000_04478, A0A0U1P2H9)
  S-adenosyl-L-methionine + H(+) = S-adenosyl 3-(methylsulfanyl)propylamine + CO2 [RHEA:15981]
